Target: Tbkbp1
Organism: Mus musculus (translated from human by orthology)
Evidence: text mining, prediction, high-throughput screens or automatic expansion of pathway diagrams; not curated as such by hand
Identifier: A2A9T0
Protein name: TANK-binding kinase 1-binding protein 1

Text-mined or predicted regulation:
Stat1 regulates transcription of Tbkbp1 [PAZAR, DoRothEA confidence D; PMID 17558387]
Transcription factors without a cited paper, each regulates transcription of Tbkbp1: Ctcf, Egr1, Esr1, Ets1, Gata2, Hnf4a, Znf263 [PAZAR, DoRothEA confidence D]; Mbd3, Rara [ReMap, DoRothEA confidence D]